Organism: Streptomyces populi. Proteins placed by automatic annotation (unreviewed entries).

Member: aldose 1-epimerase (EC 5.1.3.3). Genes: CW362_08165 (A0A2I0SUA1), CW362_08100 (A0A2I0SUB9)
  alpha-D-glucose = beta-D-glucose [RHEA:10264]

Pathway: hexose metabolism (carbohydrate metabolism) in Streptomyces populi.
